Organism: Fonsecaea nubica. Proteins placed by automatic annotation (unreviewed entries).

Sub-pathway: N-acetyl-alpha-D-glucosamine 1-phosphate from alpha-D-glucosamine 6-phosphate (route I)
Step 1 of 2: glucosamine-phosphate N-acetyltransferase (EC 2.3.1.4). Genes: AYO20_04693 (A0A178D4C0)
  D-glucosamine 6-phosphate + acetyl-CoA = N-acetyl-D-glucosamine 6-phosphate + CoA + H(+) [RHEA:10292]
Step 2 of 2: phosphoacetylglucosamine mutase (EC 5.4.2.3). Genes: AYO20_05741 (A0A178CZX3)
  N-acetyl-alpha-D-glucosamine 1-phosphate = N-acetyl-D-glucosamine 6-phosphate [RHEA:23804]

Sub-pathway: alpha-D-glucosamine 6-phosphate from D-fructose 6-phosphate
Step 1 of 1: glutamine--fructose-6-phosphate transaminase (isomerizing) (EC 2.6.1.16). Genes: AYO20_10805 (A0A178C4F1)
  D-fructose 6-phosphate + L-glutamine = D-glucosamine 6-phosphate + L-glutamate [RHEA:13237]

Not placed at a step:
Other members. Genes: AYO20_01692 (A0A178DCL9)

Pathway: UDP-N-acetyl-alpha-D-glucosamine biosynthesis (nucleotide-sugar biosynthesis) in Fonsecaea nubica.
